Organism: Utricularia gibba
Source: MapMan bin assignment (PLAZA 5.0)

Genes assigned to this bin (1):
- unitig_8.g3887

MapMan bin: Protein biosynthesis > translation elongation > eEF5 poly-P/G elongation factor activity > regulatory eEF5 hypusination > deoxyhypusine hydroxylase
Identifier: 17.5.3.2.2
Parent bin: Protein biosynthesis > translation elongation > eEF5 poly-P/G elongation factor activity > regulatory eEF5 hypusination
